Oxidoreductases: acting on paired donors, with incorporation or reduction of molecular oxygen. The oxygen incorporated need not be derived from O2 (EC 1.14) in the metabolic network rhea_SCHPO of Schizosaccharomyces pombe (strain 972 / ATCC 24843) (Fission yeast)

- L-ornithine N(5)-monooxygenase [NAD(P)H]: NADP(+) + N(5)-hydroxy-L-ornithine + H2O <=> NADPH + O2 + L-ornithine [generic compartment 1]. Genes: sib2. EC 1.14.13.196
- L-ornithine N(5)-monooxygenase [NAD(P)H]: NADH + O2 + L-ornithine <=> NAD(+) + N(5)-hydroxy-L-ornithine + H2O [generic compartment 1]. Genes: sib2. EC 1.14.13.196
- xanthine dioxygenase: urate + CO2 + succinate <=> 2-oxoglutarate + xanthine + O2 [generic compartment 1]. Genes: xan1. EC 1.14.11.48
- sterol 22-desaturase: ergosta-5,7,22,24(28)-tetraen-3beta-ol + NADP(+) + 2 H2O <=> 5-dehydroepisterol + NADPH + H(+) + O2 [generic compartment 1]. Genes: erg5. EC 1.14.19.41
- deoxyhypusine monooxygenase: [eIF5A protein]-deoxyhypusine + AH2 + O2 <=> [eIF5A protein]-hypusine + A + H2O [generic compartment 1]. Genes: mmd1. EC 1.14.99.29
- stearoyl-CoA 9-desaturase: 2 Fe(II)-[cytochrome b5] + octadecanoyl-CoA + O2 <=> 2 Fe(III)-[cytochrome b5] + (9Z)-octadecenoyl-CoA + 2 H2O [generic compartment 1]. Genes: ole1. EC 1.14.19.1
- squalene monooxygenase: reduced [NADPH--hemoprotein reductase] + squalene + O2 <=> oxidized [NADPH--hemoprotein reductase] + (S)-2,3-epoxysqualene + H2O [generic compartment 1]. Genes: erg1. EC 1.14.14.17
- sterol 14alpha-demethylase: 3 reduced [NADPH--hemoprotein reductase] + lanosterol + 3 O2 <=> 3 oxidized [NADPH--hemoprotein reductase] + formate + 4,4-dimethyl-5alpha-cholesta-8,14,24-trien-3beta-ol + 4 H2O [generic compartment 1]. Genes: erg11. EC 1.14.14.154
- [histone H3]-dimethyl-L-lysine(36) demethylase: L-lysyl(36)-[histone H3] + 2 formaldehyde + 2 CO2 + 2 succinate <=> N(6),N(6)-dimethyl-L-lysyl(36)-[histone H3] + 2 2-oxoglutarate + 2 O2 [generic compartment 1]. Genes: epe1. EC 1.14.11.27
- sphingolipid 4-desaturase: 2 Fe(II)-[cytochrome b5] + an N-acylsphinganine + O2 <=> 2 Fe(III)-[cytochrome b5] + an N-acylsphing-4-enine + 2 H2O [generic compartment 1]. Genes: dsd1. EC 1.14.19.17
- Delta(7)-sterol 5(6)-desaturase: 2 Fe(II)-[cytochrome b5] + episterol + O2 <=> 2 Fe(III)-[cytochrome b5] + 5-dehydroepisterol + 2 H2O [generic compartment 1]. Genes: erg31 or erg32. EC 1.14.19.20
- 3-demethoxyubiquinol 3-hydroxylase: a 5-methoxy-2-methyl-3-(all-trans-polyprenyl)benzene-1,4-diol + AH2 + O2 <=> a 3-demethylubiquinol + A + H2O [generic compartment 1]. Genes: coq7. EC 1.14.99.60
- sterol 14alpha-demethylase: 3 reduced [NADPH--hemoprotein reductase] + a 14alpha-methyl steroid + 3 O2 <=> 3 oxidized [NADPH--hemoprotein reductase] + a Delta(14) steroid + formate + 4 H2O [generic compartment 1]. Genes: erg11. EC 1.14.14.154
- 2-hydroxy fatty acid dioxygenase: pentadecanoate + CO2 + H2O <=> (R)-2-hydroxyhexadecanoate + O2 [generic compartment 1]. Genes: mpo1. EC 1.14.18.12
- nitric oxide dioxygenase: 2 nitric oxide + NADH + 2 O2 <=> NAD(+) + H(+) + 2 nitrate [generic compartment 1]. Genes: yhb1. EC 1.14.12.17
- nitric oxide dioxygenase: 2 nitric oxide + NADPH + 2 O2 <=> NADP(+) + H(+) + 2 nitrate [generic compartment 1]. Genes: yhb1. EC 1.14.12.17
